Corynebacterium-Pseudopelargi (paromita98/RECONSTRUCTION-OF-GENOME-SCALE-METABOLIC-MODEL): D-arabinose degradation V
Organism: Corynebacterium pseudopelargi
26 reactions and 2 genes.

reaction | equation | compartment | EC | gene rule | PMID
Glycerol:NAD+ oxidoreductase | NAD + Glycerol <-> H+ + NADH + D-Glyceraldehyde | cytosol | 1.1.1.21, 1.1.1.139 | NZ_CP033898_1_1696358_1695549 | -
Glycerol:NADP+ oxidoreductase | NADP + Glycerol <-> H+ + NADPH + D-Glyceraldehyde | cytosol | 1.1.1.21, 1.1.1.139 | NZ_CP033898_1_1696358_1695549 | -
Xylitol:NADP+ oxidoreductase | NADP + Xylitol <-> H+ + NADPH + Xylose | cytosol | 1.1.1.21, 1.1.1.139 | NZ_CP033898_1_1696358_1695549 | -
L-Arabitol:NAD+ 1-oxidoreductase | NAD + L-Lyxitol <-> H+ + NADH + L-Arabinose | cytosol | 1.1.1.21, 1.1.1.139 | NZ_CP033898_1_1696358_1695549 | -
L-Arabitol:NADP+ 1-oxidoreductase | NADP + L-Lyxitol <-> H+ + NADPH + L-Arabinose | cytosol | 1.1.1.21, 1.1.1.139 | NZ_CP033898_1_1696358_1695549 | -
D-Glucitol:NADP+ 1-oxidoreductase | NADP + Sorbitol <-> H+ + D-Glucose + NADPH | cytosol | 1.1.1.21, 1.1.1.139 | NZ_CP033898_1_1696358_1695549 | -
Propane-1,2-diol:NAD+ 1-oxidoreductase | NADP + 1,2-Propanediol <-> H+ + NADPH + Lactaldehyde | cytosol | 1.1.1.21, 1.1.1.139 | NZ_CP033898_1_1696358_1695549 | -
Lactaldehyde:NAD+ 1-oxidoreductase | NAD + Lactaldehyde <-> H+ + NADH + 2-Oxopropanal | cytosol | 1.1.1.21, 1.1.1.139 | NZ_CP033898_1_1696358_1695549 | -
(R)-Lactaldehyde:NAD+ oxidoreductase | NAD + D-Lactaldehyde <-> H+ + NADH + 2-Oxopropanal | cytosol | 1.1.1.78 | NZ_CP033898_1_1696349_1695564 | -
Lactaldehyde:NAD+ 1-oxidoreductase | NAD + L-Lactaldehyde <-> H+ + NADH + 2-Oxopropanal | cytosol | 1.1.1.21, 1.1.1.139 | NZ_CP033898_1_1696358_1695549 | -
Alditol:NAD+ 1-oxidoreductase | NAD + Alditol <-> H+ + NADH + Aldose | cytosol | 1.1.1.21, 1.1.1.139 | NZ_CP033898_1_1696358_1695549 | -
Alditol:NADP+ 1-oxidoreductase | NADP + Alditol <-> H+ + NADPH + Aldose | cytosol | 1.1.1.21, 1.1.1.139 | NZ_CP033898_1_1696358_1695549 | -
galactitol:NAD+ 1-oxidoreductase | H+ + NADH + Galactose <-> NAD + Dulcose | cytosol | 1.1.1.21, 1.1.1.139 | NZ_CP033898_1_1696358_1695549 | -
galactitol:NADP+ 1-oxidoreductase | H+ + NADPH + Galactose <-> NADP + Dulcose | cytosol | 1.1.1.21, 1.1.1.139 | NZ_CP033898_1_1696358_1695549 | -
galactitol:NAD+ 1-oxidoreductase | H+ + NADH + beta D-Galactose <-> NAD + Dulcose | cytosol | 1.1.1.21, 1.1.1.139 | NZ_CP033898_1_1696358_1695549 | -
galactitol:NAD+ 1-oxidoreductase | H+ + NADH + alpha-D-Galactose <-> NAD + Dulcose | cytosol | 1.1.1.21, 1.1.1.139 | NZ_CP033898_1_1696358_1695549 | -
galactitol:NADP+ 1-oxidoreductase | H+ + NADPH + beta D-Galactose <-> NADP + Dulcose | cytosol | 1.1.1.21, 1.1.1.139 | NZ_CP033898_1_1696358_1695549 | -
galactitol:NADP+ 1-oxidoreductase | H+ + NADPH + alpha-D-Galactose <-> NADP + Dulcose | cytosol | 1.1.1.21, 1.1.1.139 | NZ_CP033898_1_1696358_1695549 | -
xylitol:NADP+ oxidoreductase | NADP + Xylitol <-> H+ + NADPH + alpha-D-Xylose | cytosol | 1.1.1.21, 1.1.1.139 | NZ_CP033898_1_1696358_1695549 | -
xylitol:NADP+ oxidoreductase | NADP + Xylitol <-> H+ + NADPH + beta-D-Xylose | cytosol | 1.1.1.21, 1.1.1.139 | NZ_CP033898_1_1696358_1695549 | -
L-Arabitol:NAD+ 1-oxidoreductase | NAD + L-Lyxitol <-> H+ + NADH + beta-L-Arabinose | cytosol | 1.1.1.21, 1.1.1.139 | NZ_CP033898_1_1696358_1695549 | -
L-Arabitol:NADP+ 1-oxidoreductase | NADP + L-Lyxitol <-> H+ + NADPH + beta-L-Arabinose | cytosol | 1.1.1.21, 1.1.1.139 | NZ_CP033898_1_1696358_1695549 | -
L-Arabitol:NAD+ 1-oxidoreductase | NAD + L-Lyxitol <-> H+ + NADH + alpha-L-Arabinose | cytosol | 1.1.1.21, 1.1.1.139 | NZ_CP033898_1_1696358_1695549 | -
L-Arabitol:NADP+ 1-oxidoreductase | NADP + L-Lyxitol <-> H+ + NADPH + alpha-L-Arabinose | cytosol | 1.1.1.21, 1.1.1.139 | NZ_CP033898_1_1696358_1695549 | -
Propane-1,2-diol:NAD+ 1-oxidoreductase | NADP + (2S)-propane-1,2-diol <-> H+ + NADPH + L-Lactaldehyde | cytosol | 1.1.1.21, 1.1.1.139 | NZ_CP033898_1_1696358_1695549 | -
Propane-1,2-diol:NAD+ 1-oxidoreductase | NADP + (R)-1,2-Propanediol <-> H+ + NADPH + D-Lactaldehyde | cytosol | 1.1.1.21, 1.1.1.139 | NZ_CP033898_1_1696358_1695549 | -

Genes: NZ_CP033898_1_1696358_1695549, NZ_CP033898_1_1696349_1695564